Betaine biosynthesis via choline pathway in Struthidea cinerea

Class: Amine and polyamine biosynthesis. Proteins placed by automatic annotation (unreviewed entries).

Sub-pathway: betaine aldehyde from choline (cytochrome c reductase route)
Step 1 of 1: choline dehydrogenase (EC 1.1.99.1). Genes: Chdh (STRCIN_R07481, A0A7K8FWV0)
  choline + A = betaine aldehyde + AH2 [RHEA:17433]
